Organism: Cryobacterium gelidum. Proteins placed by automatic annotation (unreviewed entries).

Sub-pathway: L-glutamate 5-semialdehyde from L-glutamate
Step 1 of 2: glutamate 5-kinase (EC 2.7.2.11). Genes: proB (E3T50_00270, A0A4R9AZK9), proB (E3T50_00275, A0A4V3IUN9)
  L-glutamate + ATP = L-glutamyl 5-phosphate + ADP [RHEA:14877]
Step 2 of 2: glutamate-5-semialdehyde dehydrogenase (EC 1.2.1.41). Genes: proA (E3T50_00265, A0A4R9B0C9)
  L-glutamate 5-semialdehyde + phosphate + NADP(+) = L-glutamyl 5-phosphate + NADPH + H(+) [RHEA:19541]

Sub-pathway: L-proline from L-glutamate 5-semialdehyde
Step 1 of 1: pyrroline-5-carboxylate reductase (EC 1.5.1.2). Genes: proC (E3T50_06165, A0A4R9AXK0)
  L-proline + NAD(+) = (S)-1-pyrroline-5-carboxylate + NADH + 2 H(+) [RHEA:14105]
  L-proline + NADP(+) = (S)-1-pyrroline-5-carboxylate + NADPH + 2 H(+) [RHEA:14109]

Not placed at a step:
Other members. Genes: rocD (E3T50_08825, A0A4R9AVL2)

Pathway: L-proline biosynthesis (amino-acid biosynthesis) in Cryobacterium gelidum.
